Organism: Homo sapiens
Modification: phosphorylation
Evidence: text mining, prediction, high-throughput screens or automatic expansion of pathway diagrams; not curated as such by hand; the effect may be indirect

Proteins and sites reported downstream:
1. CXCR4: Ser5 [REACH; PMID 33249087]
2. LTB4R: Ser310 [PhosphoNetworks]
3. NFKBIA: Ser32 [RLIMS-P; PMID 25881508]
4. NHERF1: Ser299 [PhosphoNetworks]
5. PRKCD: Thr43 [PhosphoNetworks]; Ser506 [PhosphoNetworks]
6. TP53: Thr55 [REACH; PMID 20124405]

Upstream protein: GRK6
Protein name: G protein-coupled receptor kinase 6